One subsystem of Gut microbiome atlas model msp_1179, a genome-scale metabolic model of unclassified Clostridiales 2 (metagenomic species pangenome msp_1179): 8 reactions.
The model file names no subsystems; reactions are grouped by the subsystem or pathway that their identifiers have in BiGG, VMH, KEGG or MetaCyc, so a group may be only a fragment of its pathway.

reaction | equation | compartment | EC | gene rule | PMID
butyraldehyde:NAD+ oxidoreductase (CoA-acetylating) | NAD + CoA + Butanal → NADH + H+ + Butyryl-CoA | cytosol | 1.2.1.10, 1.2.1.57 | - | -
4-Hydroxybutanoate:NAD+ oxidoreductase | NADH + H+ + 4-Oxobutanoate → NAD + 4-Hydroxybutanoate | cytosol | 1.1.1.61 | - | -
acetyl-CoA: 4-hydroxybutanoate CoA transferase | Acetyl-CoA + 4-Hydroxybutanoate ⇌ Acetate + 4-Hydroxybutyryl-CoA | cytosol | 2.8.3.- | - | -
4-hydroxybutyryl-CoA dehydratase | 4-Hydroxybutyryl-CoA ⇌ H2O + 3-Butenoyl-CoA | cytosol | 4.2.1.120 | - | -
Vinylacetyl-CoA delta3-delta2-isomerase | 3-Butenoyl-CoA ⇌ Crotonyl-CoA | cytosol | 5.3.3.3 | - | -
(S,S)-Butane-2,3-diol:NAD+ oxidoreductase | NADH + H+ + ACTN → NAD + (S,S)-2,3-Butanediol | cytosol | 1.1.1.76 | - | -
rxn02527 | NADH + H+ + Butanal → NAD + n-Butanol | cytosol | 1.1.1.- | - | -
rxn02528 | NADPH + H+ + Butanal ⇌ NADP + n-Butanol | cytosol | 1.1.1.- | - | -

Subsystem: Butanoate metabolism